# Nitrogen metabolism - Roseobacter ponti
KEGG pathway rpon00910
Organism: Roseobacter ponti (Prokaryotes > Bacteria > Alphaproteobacteria > Roseobacter)
Genes are placed on KEGG's reference pathway by orthology. The organism may not use every step.
Class: Metabolism > Energy metabolism

## Denitrification, nitrate => nitrogen (module M00529, partly present)
Step 1: Nitrate <=> Nitrite. Reaction R00798. No gene is listed for this step.
Step 2: Nitrite => Nitric oxide. Nitric oxide + H2O + Ferricytochrome c <=> Nitrite + Ferrocytochrome c + H+ (R00783, EC 1.7.2.1). Catalysed by nitrite reductase (NO-forming): nirK (G3256_03560). Alternatively: Nitric oxide + H2O + Oxidized azurin <=> Nitrite + Reduced azurin + H+ (R00785, EC 1.7.2.1). Catalysed by nitrite reductase (NO-forming): nirK.
Step 3: Nitric oxide => Nitrous oxide. 2 Nitric oxide + 2 Ferrocytochrome c + 2 H+ <=> Nitrous oxide + 2 Ferricytochrome c + H2O (R00294, EC 1.7.2.5). Catalysed by nitric oxide reductase subunit C: G3256_03540; nitric oxide reductase subunit B: G3256_03535.
Step 4: Nitrous oxide => Nitrogen. Reaction R02804. No gene is listed for this step.

## Further reactions
Ammonia => L-Glutamine. ATP + L-Glutamate + Ammonia <=> ADP + Orthophosphate + L-Glutamine (R00253, EC 6.3.1.2). Catalysed by glutamine synthetase: glnA (G3256_10335), G3256_13300, G3256_13310, G3256_14695, G3256_15880.
L-Glutamate <=> Ammonia. L-Glutamate + NAD+ + H2O <=> 2-Oxoglutarate + Ammonia + NADH + H+ (R00243, EC 1.4.1.3). Catalysed by glutamate dehydrogenase (NAD(P)+): G3256_05570.
L-Glutamate <=> Ammonia. L-Glutamate + NADP+ + H2O <=> 2-Oxoglutarate + Ammonia + NADPH + H+ (R00248, EC 1.4.1.13, 1.4.1.3). Catalysed by glutamate dehydrogenase (NAD(P)+): G3256_05570; glutamate synthase (NADPH) large chain: gltB (G3256_18075); glutamate synthase (NADPH) small chain: G3256_18090.
L-Glutamine => L-Glutamate. 2 L-Glutamate + NADP+ <=> L-Glutamine + 2-Oxoglutarate + NADPH + H+ (R00114, EC 1.4.1.13). Catalysed by glutamate synthase (NADPH) large chain: gltB; glutamate synthase (NADPH) small chain: G3256_18090.
CO2 => HCO3-. HCO3- + H+ <=> CO2 + H2O (R10092, EC 4.2.1.1). Catalysed by carbonic anhydrase: G3256_01075.
